# Pantothenate and CoA biosynthesis - Moniliophthora roreri
KEGG pathway mrr00770
Organism: Moniliophthora roreri (Eukaryotes > Fungi > Basidiomycetes > Agaricomycetes)
Derived from the reference map by orthology, which does not show that the pathway is active here.
Class: Metabolism > Metabolism of cofactors and vitamins

[Coenzyme A biosynthesis, pantothenate => CoA (module M00120, complete in this genome)]
(1) Pantothenate => D-4'-Phosphopantothenate. ATP + Pantothenate <=> ADP + D-4'-Phosphopantothenate (R03018, EC 2.7.1.33). Catalysed by type II pantothenate kinase: Moror_4815.
(2) D-4'-Phosphopantothenate => (R)-4'-Phosphopantothenoyl-L-cysteine. ATP + D-4'-Phosphopantothenate + L-Cysteine <=> AMP + Diphosphate + (R)-4'-Phosphopantothenoyl-L-cysteine (R04230, EC 6.3.2.51). Catalysed by phosphopantothenate---cysteine ligase (ATP): Moror_7689.
(3) (R)-4'-Phosphopantothenoyl-L-cysteine => Pantetheine 4'-phosphate. (R)-4'-Phosphopantothenoyl-L-cysteine <=> Pantetheine 4'-phosphate + CO2 (R03269, EC 4.1.1.36). Catalysed by phosphopantothenoylcysteine decarboxylase: Moror_3997.
(4) Pantetheine 4'-phosphate <=> Dephospho-CoA. ATP + Pantetheine 4'-phosphate <=> Diphosphate + Dephospho-CoA (R03035, EC 2.7.7.3). Catalysed by pantetheine-phosphate adenylyltransferase: Moror_827.
(5) Dephospho-CoA => CoA. ATP + Dephospho-CoA <=> ADP + CoA (R00130, EC 2.7.1.24). Catalysed by dephospho-CoA kinase: Moror_10615.

[Pantothenate biosynthesis, valine/L-aspartate => pantothenate (module M00119, partly present)]
(1) L-Valine <=> 3-Methyl-2-oxobutanoic acid. L-Valine + 2-Oxoglutarate <=> 3-Methyl-2-oxobutanoic acid + L-Glutamate (R01214, EC 2.6.1.42). Catalysed by branched-chain amino acid aminotransferase: Moror_162, Moror_4225.
(2) 3-Methyl-2-oxobutanoic acid => 2-Dehydropantoate. 5,10-Methylenetetrahydrofolate + 3-Methyl-2-oxobutanoic acid + H2O <=> Tetrahydrofolate + 2-Dehydropantoate (R01226, EC 2.1.2.11). Catalysed by 3-methyl-2-oxobutanoate hydroxymethyltransferase: Moror_17866.
(3) 2-Dehydropantoate <=> (R)-Pantoate. (R)-Pantoate + NADP+ <=> 2-Dehydropantoate + NADPH + H+ (R02472, EC 1.1.1.169). Catalysed by 2-dehydropantoate 2-reductase: Moror_16425, Moror_10673, Moror_7786.
(4) New starting compound: L-Aspartate => beta-Alanine. Reaction R00489. No gene is listed for this step.
(5) (R)-Pantoate + beta-Alanine => Pantothenate. ATP + (R)-Pantoate + beta-Alanine <=> AMP + Diphosphate + Pantothenate (R02473, EC 6.3.2.1). Catalysed by pantoate--beta-alanine ligase: Moror_6973.

[Further reactions]
* 3-Aminopropanal => beta-Alanine. 3-Aminopropanal + NAD+ + H2O <=> beta-Alanine + NADH + H+ (R00904, EC 1.2.1.3). Catalysed by aldehyde dehydrogenase (NAD+): Moror_17523, Moror_14154, Moror_16620, Moror_3161, Moror_1794, Moror_13156, Moror_14806, Moror_8849, Moror_7176.
* CoA + Apo-[acyl-carrier protein] => Acyl-carrier protein + Adenosine 3',5'-bisphosphate. CoA + Apo-[acyl-carrier protein] <=> Adenosine 3',5'-bisphosphate + Acyl-carrier protein (R01625, EC 2.7.8.7, 2.7.8.-). Catalysed by holo-[acyl-carrier protein] synthase: Moror_17495; 4'-phosphopantetheinyl transferase: Moror_17672.
* Pyruvate => (S)-2-Acetolactate. (S)-2-Acetolactate + CO2 <=> 2 Pyruvate (R00226, EC 2.2.1.6). Catalysed by acetolactate synthase I/II/III large subunit: Moror_5195; acetolactate synthase I/III small subunit: Moror_9027.
* (S)-2-Acetolactate => (R)-2,3-Dihydroxy-3-methylbutanoate. (R)-2,3-Dihydroxy-3-methylbutanoate + NADP+ <=> (S)-2-Acetolactate + NADPH + H+ (R04439, EC 1.1.1.86). Catalysed by ketol-acid reductoisomerase: Moror_4591, Moror_13644.
* (R)-2,3-Dihydroxy-3-methylbutanoate => 3-Methyl-2-oxobutanoic acid. (R)-2,3-Dihydroxy-3-methylbutanoate <=> 3-Methyl-2-oxobutanoic acid + H2O (R04441, EC 4.2.1.9). Catalysed by dihydroxy-acid dehydratase: Moror_6841, Moror_11846.
* Pantetheine => Pantetheine 4'-phosphate. ATP + Pantetheine <=> ADP + Pantetheine 4'-phosphate (R02971, EC 2.7.1.33). Catalysed by type II pantothenate kinase: Moror_4815.
* N-((R)-Pantothenoyl)-L-cysteine => (R)-4'-Phosphopantothenoyl-L-cysteine. ATP + N-((R)-Pantothenoyl)-L-cysteine <=> ADP + (R)-4'-Phosphopantothenoyl-L-cysteine (R04391, EC 2.7.1.33). Catalysed by type II pantothenate kinase: Moror_4815.

[Modules complete in this genome]
* Valine/isoleucine biosynthesis, pyruvate => valine / 2-oxobutanoate => isoleucine (M00019)
* Coenzyme A biosynthesis, pantothenate => CoA (M00120)
